One subsystem of AGORA2 Fusobacterium varium ATCC 27725, a genome-scale metabolic model of Fusobacterium varium ATCC 27725, version 2.01: 3 reactions and 2 genes.

1. Dimethylallyltranstransferase, EC 2.5.1.1
   Dimethylallyl diphosphate + Isopentenyl diphosphate -> Geranyl diphosphate + Diphosphate  (cytosol)
   Genes: 469618.3.peg.2892

2. Geranyltranstransferase, EC 2.5.1.10
   Geranyl diphosphate + Isopentenyl diphosphate -> Farnesyl diphosphate + Diphosphate  (cytosol)
   Genes: 469618.3.peg.2892

3. Farnesyltranstransferase, EC 2.5.1.29
   Farnesyl diphosphate + Isopentenyl diphosphate -> 2-trans,6-trans,10-trans-geranylgeranyl diphosphate(3-) + Diphosphate  (cytosol)
   Genes: 469618.3.peg.1141

Subsystem: Cholesterol metabolism